Protoheme biosynthesis in Acinetobacter silvestris

Class: Porphyrin-containing compound metabolism. Proteins placed by automatic annotation (unreviewed entries).

Sub-pathway: protoheme from protoporphyrin-IX
Step 1 of 1: protoporphyrin ferrochelatase (EC 4.98.1.1); coproporphyrin ferrochelatase (EC 4.99.1.9). Genes: hemH (B9T28_02520, A0A1Y3CMU8)
  heme b + 2 H(+) = protoporphyrin IX + Fe(2+) [RHEA:22584]
  Fe-coproporphyrin III + 2 H(+) = coproporphyrin III + Fe(2+) [RHEA:49572]
